Protein modification (part 2 of 2)
Lupinus albus, MapMan bin assignment (PLAZA 5.0)

Identifier: 18
Child terms with annotated genes: Protein modification > glycosylation (96); Protein modification > methylation (6); Protein modification > targeting peptide maturation (68); Protein modification > cysteine disulfide formation (29); Protein modification > protein folding (54); Protein modification > acetylation (15); Protein modification > lipidation (35); Protein modification > phosphorylation (1433); Protein modification > ADP-ribosylation (4); Protein modification > tyrosine sulfation (2); Protein modification > S-nitrosylation (5); Protein modification > S-glutathionylation (41); Protein modification > hydroxylation (17)

Protein modification > phosphorylation, continued:
Lalb_Chr09g0330441 Lalb_Chr09g0330741 Lalb_Chr09g0331971 Lalb_Chr09g0332011 Lalb_Chr09g0332021 Lalb_Chr09g0332661 Lalb_Chr09g0333001 Lalb_Chr09g0333971 Lalb_Chr09g0334061 Lalb_Chr09g0334281 Lalb_Chr09g0334361 Lalb_Chr09g0334671 Lalb_Chr09g0334891 Lalb_Chr09g0335001 Lalb_Chr09g0335281 Lalb_Chr10g0091381 Lalb_Chr10g0091881 Lalb_Chr10g0092341 Lalb_Chr10g0092351 Lalb_Chr10g0092451 Lalb_Chr10g0092801 Lalb_Chr10g0092871 Lalb_Chr10g0093291 Lalb_Chr10g0093701 Lalb_Chr10g0093761
Lalb_Chr10g0094721 Lalb_Chr10g0096371 Lalb_Chr10g0096441 Lalb_Chr10g0096451 Lalb_Chr10g0096731 Lalb_Chr10g0096901 Lalb_Chr10g0097071 Lalb_Chr10g0097411 Lalb_Chr10g0097981 Lalb_Chr10g0098061 Lalb_Chr10g0099021 Lalb_Chr10g0099441 Lalb_Chr10g0099571 Lalb_Chr10g0099901 Lalb_Chr10g0099911 Lalb_Chr10g0100831 Lalb_Chr10g0100931 Lalb_Chr10g0101051 Lalb_Chr10g0101361 Lalb_Chr10g0101991 Lalb_Chr10g0102421 Lalb_Chr10g0102831 Lalb_Chr10g0102871 Lalb_Chr10g0103041 Lalb_Chr10g0103181
Lalb_Chr10g0103441 Lalb_Chr10g0103451 Lalb_Chr10g0103741 Lalb_Chr10g0103761 Lalb_Chr10g0104121 Lalb_Chr10g0104191 Lalb_Chr10g0104731 Lalb_Chr10g0104801 Lalb_Chr10g0105151 Lalb_Chr10g0105161 Lalb_Chr10g0105321 Lalb_Chr10g0105501 Lalb_Chr10g0105561 Lalb_Chr10g0105641 Lalb_Chr10g0105761 Lalb_Chr10g0105981 Lalb_Chr10g0106001 Lalb_Chr10g0106011 Lalb_Chr10g0106221 Lalb_Chr10g0106621 Lalb_Chr10g0106701 Lalb_Chr10g0106791 Lalb_Chr10g0106801 Lalb_Chr10g0106831 Lalb_Chr10g0106991
Lalb_Chr10g0107191 Lalb_Chr10g0107681 Lalb_Chr11g0061551 Lalb_Chr11g0061561 Lalb_Chr11g0062691 Lalb_Chr11g0063231 Lalb_Chr11g0063241 Lalb_Chr11g0063381 Lalb_Chr11g0063461 Lalb_Chr11g0063471 Lalb_Chr11g0063591 Lalb_Chr11g0063961 Lalb_Chr11g0064451 Lalb_Chr11g0064591 Lalb_Chr11g0064721 Lalb_Chr11g0064731 Lalb_Chr11g0064901 Lalb_Chr11g0065161 Lalb_Chr11g0065711 Lalb_Chr11g0066201 Lalb_Chr11g0067261 Lalb_Chr11g0068131 Lalb_Chr11g0068301 Lalb_Chr11g0068421 Lalb_Chr11g0068711
Lalb_Chr11g0068831 Lalb_Chr11g0070041 Lalb_Chr11g0070271 Lalb_Chr11g0071571 Lalb_Chr11g0071721 Lalb_Chr11g0072811 Lalb_Chr11g0072921 Lalb_Chr11g0073181 Lalb_Chr11g0074461 Lalb_Chr11g0074541 Lalb_Chr11g0074991 Lalb_Chr11g0075061 Lalb_Chr11g0075191 Lalb_Chr11g0075411 Lalb_Chr11g0075651 Lalb_Chr11g0075751 Lalb_Chr12g0195961 Lalb_Chr12g0196201 Lalb_Chr12g0196261 Lalb_Chr12g0196681 Lalb_Chr12g0197021 Lalb_Chr12g0197431 Lalb_Chr12g0197641 Lalb_Chr12g0197661 Lalb_Chr12g0197761
Lalb_Chr12g0197791 Lalb_Chr12g0198131 Lalb_Chr12g0198641 Lalb_Chr12g0199181 Lalb_Chr12g0199241 Lalb_Chr12g0199871 Lalb_Chr12g0199901 Lalb_Chr12g0199921 Lalb_Chr12g0199941 Lalb_Chr12g0200181 Lalb_Chr12g0200251 Lalb_Chr12g0200581 Lalb_Chr12g0200591 Lalb_Chr12g0200611 Lalb_Chr12g0200741 Lalb_Chr12g0200871 Lalb_Chr12g0200881 Lalb_Chr12g0201251 Lalb_Chr12g0201541 Lalb_Chr12g0201941 Lalb_Chr12g0201951 Lalb_Chr12g0202101 Lalb_Chr12g0202411 Lalb_Chr12g0202721 Lalb_Chr12g0202791
Lalb_Chr12g0202871 Lalb_Chr12g0203041 Lalb_Chr12g0203571 Lalb_Chr12g0203911 Lalb_Chr12g0204051 Lalb_Chr12g0204541 Lalb_Chr12g0204611 Lalb_Chr12g0204741 Lalb_Chr12g0205061 Lalb_Chr12g0205071 Lalb_Chr12g0205361 Lalb_Chr12g0207391 Lalb_Chr12g0207951 Lalb_Chr12g0208421 Lalb_Chr12g0208651 Lalb_Chr12g0208681 Lalb_Chr12g0209281 Lalb_Chr12g0209421 Lalb_Chr12g0209491 Lalb_Chr12g0209621 Lalb_Chr12g0209971 Lalb_Chr12g0210541 Lalb_Chr13g0290301 Lalb_Chr13g0290611 Lalb_Chr13g0290731
Lalb_Chr13g0291071 Lalb_Chr13g0293991 Lalb_Chr13g0294091 Lalb_Chr13g0294181 Lalb_Chr13g0294971 Lalb_Chr13g0295091 Lalb_Chr13g0295161 Lalb_Chr13g0295381 Lalb_Chr13g0295771 Lalb_Chr13g0295821 Lalb_Chr13g0295901 Lalb_Chr13g0296171 Lalb_Chr13g0296281 Lalb_Chr13g0296791 Lalb_Chr13g0297021 Lalb_Chr13g0297271 Lalb_Chr13g0297391 Lalb_Chr13g0297501 Lalb_Chr13g0297621 Lalb_Chr13g0298151 Lalb_Chr13g0298401 Lalb_Chr13g0298461 Lalb_Chr13g0298511 Lalb_Chr13g0298781 Lalb_Chr13g0298941
Lalb_Chr13g0299431 Lalb_Chr13g0299611 Lalb_Chr13g0299691 Lalb_Chr13g0300151 Lalb_Chr13g0300351 Lalb_Chr13g0300641 Lalb_Chr13g0300711 Lalb_Chr13g0300871 Lalb_Chr13g0300911 Lalb_Chr13g0301231 Lalb_Chr13g0301781 Lalb_Chr13g0302221 Lalb_Chr13g0302261 Lalb_Chr13g0302621 Lalb_Chr13g0303021 Lalb_Chr13g0303051 Lalb_Chr13g0303081 Lalb_Chr13g0303331 Lalb_Chr13g0303441 Lalb_Chr13g0303631 Lalb_Chr13g0303761 Lalb_Chr13g0304051 Lalb_Chr13g0304141 Lalb_Chr14g0361741 Lalb_Chr14g0361831
Lalb_Chr14g0362311 Lalb_Chr14g0362321 Lalb_Chr14g0362391 Lalb_Chr14g0362461 Lalb_Chr14g0362521 Lalb_Chr14g0362671 Lalb_Chr14g0362791 Lalb_Chr14g0363221 Lalb_Chr14g0363621 Lalb_Chr14g0364081 Lalb_Chr14g0364471 Lalb_Chr14g0364751 Lalb_Chr14g0365731 Lalb_Chr14g0366011 Lalb_Chr14g0366451 Lalb_Chr14g0366491 Lalb_Chr14g0366751 Lalb_Chr14g0366991 Lalb_Chr14g0367001 Lalb_Chr14g0367011 Lalb_Chr14g0367521 Lalb_Chr14g0367551 Lalb_Chr14g0367681 Lalb_Chr14g0367781 Lalb_Chr14g0367791
Lalb_Chr14g0368641 Lalb_Chr14g0368761 Lalb_Chr14g0368941 Lalb_Chr14g0369321 Lalb_Chr14g0369471 Lalb_Chr14g0370651 Lalb_Chr14g0370801 Lalb_Chr14g0371021 Lalb_Chr14g0371251 Lalb_Chr14g0371551 Lalb_Chr14g0371721 Lalb_Chr14g0371881 Lalb_Chr14g0371891 Lalb_Chr14g0371941 Lalb_Chr14g0372471 Lalb_Chr14g0372851 Lalb_Chr14g0372861 Lalb_Chr14g0373821 Lalb_Chr14g0373841 Lalb_Chr14g0374011 Lalb_Chr14g0374331 Lalb_Chr14g0374931 Lalb_Chr14g0375111 Lalb_Chr14g0375491 Lalb_Chr14g0375511
Lalb_Chr14g0375841 Lalb_Chr14g0375931 Lalb_Chr14g0376001 Lalb_Chr15g0076021 Lalb_Chr15g0076091 Lalb_Chr15g0076451 Lalb_Chr15g0076851 Lalb_Chr15g0077251 Lalb_Chr15g0077521 Lalb_Chr15g0077721 Lalb_Chr15g0077741 Lalb_Chr15g0077941 Lalb_Chr15g0078071 Lalb_Chr15g0079091 Lalb_Chr15g0079861 Lalb_Chr15g0080021 Lalb_Chr15g0080361 Lalb_Chr15g0080981 Lalb_Chr15g0081221 Lalb_Chr15g0082371 Lalb_Chr15g0082631 Lalb_Chr15g0082921 Lalb_Chr15g0083681 Lalb_Chr15g0083981 Lalb_Chr15g0084561
Lalb_Chr15g0084841 Lalb_Chr15g0085151 Lalb_Chr15g0085381 Lalb_Chr15g0085391 Lalb_Chr15g0085681 Lalb_Chr15g0086131 Lalb_Chr15g0086141 Lalb_Chr15g0086151 Lalb_Chr15g0086211 Lalb_Chr15g0086531 Lalb_Chr15g0086711 Lalb_Chr15g0086971 Lalb_Chr15g0087041 Lalb_Chr15g0087081 Lalb_Chr15g0087091 Lalb_Chr15g0087101 Lalb_Chr15g0087131 Lalb_Chr15g0087321 Lalb_Chr15g0087441 Lalb_Chr15g0087741 Lalb_Chr15g0087891 Lalb_Chr15g0088191 Lalb_Chr15g0088291 Lalb_Chr15g0088801 Lalb_Chr15g0089401
Lalb_Chr15g0089591 Lalb_Chr15g0089801 Lalb_Chr15g0090161 Lalb_Chr15g0090441 Lalb_Chr15g0090511 Lalb_Chr15g0090691 Lalb_Chr15g0090781 Lalb_Chr15g0090831 Lalb_Chr16g0376431 Lalb_Chr16g0376821 Lalb_Chr16g0376961 Lalb_Chr16g0376991 Lalb_Chr16g0377101 Lalb_Chr16g0377311 Lalb_Chr16g0377501 Lalb_Chr16g0377581 Lalb_Chr16g0377881 Lalb_Chr16g0378101 Lalb_Chr16g0378201 Lalb_Chr16g0378321 Lalb_Chr16g0378391 Lalb_Chr16g0378791 Lalb_Chr16g0379101 Lalb_Chr16g0379331 Lalb_Chr16g0379891
Lalb_Chr16g0380101 Lalb_Chr16g0380131 Lalb_Chr16g0380271 Lalb_Chr16g0380401 Lalb_Chr16g0380571 Lalb_Chr16g0380601 Lalb_Chr16g0380771 Lalb_Chr16g0381191 Lalb_Chr16g0381601 Lalb_Chr16g0382121 Lalb_Chr16g0382631 Lalb_Chr16g0383331 Lalb_Chr16g0383611 Lalb_Chr16g0384051 Lalb_Chr16g0384351 Lalb_Chr16g0384521 Lalb_Chr16g0384561 Lalb_Chr16g0384801 Lalb_Chr16g0385661 Lalb_Chr16g0385921 Lalb_Chr16g0386091 Lalb_Chr16g0386321 Lalb_Chr16g0386371 Lalb_Chr16g0386411 Lalb_Chr16g0386861
Lalb_Chr16g0387111 Lalb_Chr16g0387391 Lalb_Chr16g0388661 Lalb_Chr16g0389111 Lalb_Chr16g0389201 Lalb_Chr16g0389951 Lalb_Chr16g0390041 Lalb_Chr16g0390291 Lalb_Chr16g0390511 Lalb_Chr16g0390791 Lalb_Chr16g0390801 Lalb_Chr16g0390811 Lalb_Chr16g0391611 Lalb_Chr16g0391991 Lalb_Chr16g0392391 Lalb_Chr17g0335581 Lalb_Chr17g0335651 Lalb_Chr17g0335901 Lalb_Chr17g0336271 Lalb_Chr17g0336441 Lalb_Chr17g0336561 Lalb_Chr17g0337631 Lalb_Chr17g0338321 Lalb_Chr17g0338391 Lalb_Chr17g0338811
Lalb_Chr17g0339171 Lalb_Chr17g0339431 Lalb_Chr17g0339571 Lalb_Chr17g0339771 Lalb_Chr17g0340381 Lalb_Chr17g0340421 Lalb_Chr17g0340471 Lalb_Chr17g0341681 Lalb_Chr17g0341771 Lalb_Chr17g0342011 Lalb_Chr17g0342041 Lalb_Chr17g0342171 Lalb_Chr17g0342191 Lalb_Chr17g0342331 Lalb_Chr17g0342951 Lalb_Chr17g0343091 Lalb_Chr17g0343151 Lalb_Chr17g0343491 Lalb_Chr17g0343581 Lalb_Chr17g0343601 Lalb_Chr17g0344341 Lalb_Chr17g0344601 Lalb_Chr17g0345201 Lalb_Chr17g0345891 Lalb_Chr17g0345961
Lalb_Chr17g0346071 Lalb_Chr17g0346191 Lalb_Chr17g0346361 Lalb_Chr17g0346421 Lalb_Chr17g0346791 Lalb_Chr17g0346801 Lalb_Chr17g0347121 Lalb_Chr17g0347251 Lalb_Chr17g0347291 Lalb_Chr17g0347611 Lalb_Chr17g0347641 Lalb_Chr17g0347661 Lalb_Chr17g0347861 Lalb_Chr17g0347871 Lalb_Chr17g0348051 Lalb_Chr17g0348221 Lalb_Chr17g0348281 Lalb_Chr17g0348361 Lalb_Chr17g0348721 Lalb_Chr17g0348911 Lalb_Chr17g0348971 Lalb_Chr17g0349311 Lalb_Chr18g0044631 Lalb_Chr18g0044771 Lalb_Chr18g0044831
Lalb_Chr18g0045011 Lalb_Chr18g0045091 Lalb_Chr18g0045651 Lalb_Chr18g0045681 Lalb_Chr18g0045831 Lalb_Chr18g0045931 Lalb_Chr18g0046191 Lalb_Chr18g0046511 Lalb_Chr18g0046521 Lalb_Chr18g0047231 Lalb_Chr18g0047551 Lalb_Chr18g0047751 Lalb_Chr18g0048031 Lalb_Chr18g0048301 Lalb_Chr18g0048941 Lalb_Chr18g0049771 Lalb_Chr18g0050171 Lalb_Chr18g0050631 Lalb_Chr18g0051241 Lalb_Chr18g0051481 Lalb_Chr18g0051711 Lalb_Chr18g0051801 Lalb_Chr18g0052301 Lalb_Chr18g0052981 Lalb_Chr18g0053141
Lalb_Chr18g0053261 Lalb_Chr18g0054091 Lalb_Chr18g0054111 Lalb_Chr18g0054331 Lalb_Chr18g0054351 Lalb_Chr18g0054591 Lalb_Chr18g0054611 Lalb_Chr18g0054621 Lalb_Chr18g0054651 Lalb_Chr18g0054661 Lalb_Chr18g0054911 Lalb_Chr18g0054961 Lalb_Chr18g0055241 Lalb_Chr18g0055721 Lalb_Chr18g0055771 Lalb_Chr18g0055861 Lalb_Chr18g0056241 Lalb_Chr18g0056361 Lalb_Chr18g0056541 Lalb_Chr18g0056881 Lalb_Chr18g0057261 Lalb_Chr18g0057391 Lalb_Chr18g0057841 Lalb_Chr18g0058021 Lalb_Chr18g0058181
Lalb_Chr18g0058351 Lalb_Chr18g0058641 Lalb_Chr18g0058841 Lalb_Chr18g0058991 Lalb_Chr18g0059021 Lalb_Chr18g0059301 Lalb_Chr18g0059841 Lalb_Chr18g0059961 Lalb_Chr18g0060211 Lalb_Chr18g0060621 Lalb_Chr18g0060961 Lalb_Chr19g0123911 Lalb_Chr19g0123981 Lalb_Chr19g0124001 Lalb_Chr19g0124071 Lalb_Chr19g0124161 Lalb_Chr19g0124191 Lalb_Chr19g0124311 Lalb_Chr19g0124381 Lalb_Chr19g0124591 Lalb_Chr19g0124711 Lalb_Chr19g0124751 Lalb_Chr19g0125221 Lalb_Chr19g0125301 Lalb_Chr19g0125471
Lalb_Chr19g0126451 Lalb_Chr19g0126521 Lalb_Chr19g0126921 Lalb_Chr19g0127131 Lalb_Chr19g0128901 Lalb_Chr19g0128971 Lalb_Chr19g0129281 Lalb_Chr19g0129301 Lalb_Chr19g0129711 Lalb_Chr19g0129721 Lalb_Chr19g0129791 Lalb_Chr19g0129911 Lalb_Chr19g0130331 Lalb_Chr19g0131091 Lalb_Chr19g0131361 Lalb_Chr19g0131571 Lalb_Chr19g0131861 Lalb_Chr19g0131991 Lalb_Chr19g0132291 Lalb_Chr19g0132601 Lalb_Chr19g0133141 Lalb_Chr19g0133221 Lalb_Chr19g0133231 Lalb_Chr19g0133741 Lalb_Chr19g0134531
Lalb_Chr19g0134591 Lalb_Chr19g0134601 Lalb_Chr19g0134671 Lalb_Chr19g0135151 Lalb_Chr19g0135161 Lalb_Chr19g0135241 Lalb_Chr19g0135251 Lalb_Chr19g0135411 Lalb_Chr19g0135591 Lalb_Chr19g0136011 Lalb_Chr19g0136221 Lalb_Chr19g0136681 Lalb_Chr19g0137031 Lalb_Chr19g0137141 Lalb_Chr19g0137341 Lalb_Chr19g0137511 Lalb_Chr19g0137561 Lalb_Chr19g0137841 Lalb_Chr19g0138321 Lalb_Chr19g0139091 Lalb_Chr19g0139361 Lalb_Chr19g0139881 Lalb_Chr19g0140451 Lalb_Chr20g0107881 Lalb_Chr20g0108301
Lalb_Chr20g0108511 Lalb_Chr20g0108691 Lalb_Chr20g0109111 Lalb_Chr20g0109541 Lalb_Chr20g0109571 Lalb_Chr20g0109971 Lalb_Chr20g0110051 Lalb_Chr20g0110131 Lalb_Chr20g0110771 Lalb_Chr20g0110931 Lalb_Chr20g0110951 Lalb_Chr20g0111251 Lalb_Chr20g0111371 Lalb_Chr20g0112271 Lalb_Chr20g0112321 Lalb_Chr20g0113421 Lalb_Chr20g0113601 Lalb_Chr20g0113711 Lalb_Chr20g0113761 Lalb_Chr20g0113871 Lalb_Chr20g0114141 Lalb_Chr20g0114431 Lalb_Chr20g0114911 Lalb_Chr20g0117511 Lalb_Chr20g0118051
Lalb_Chr20g0118121 Lalb_Chr20g0118251 Lalb_Chr20g0118801 Lalb_Chr20g0118921 Lalb_Chr20g0119591 Lalb_Chr20g0120081 Lalb_Chr20g0120091 Lalb_Chr20g0120271 Lalb_Chr20g0120781 Lalb_Chr20g0120831 Lalb_Chr20g0121531 Lalb_Chr20g0121561 Lalb_Chr20g0121841 Lalb_Chr20g0121861 Lalb_Chr20g0122001 Lalb_Chr20g0122121 Lalb_Chr20g0122361 Lalb_Chr20g0122461 Lalb_Chr20g0122471 Lalb_Chr20g0122481 Lalb_Chr20g0122501 Lalb_Chr20g0122511 Lalb_Chr20g0122521 Lalb_Chr20g0122711 Lalb_Chr20g0123021
Lalb_Chr20g0123531 Lalb_Chr20g0123611 Lalb_Chr20g0123711 Lalb_Chr20g0123781 Lalb_Chr21g0304691 Lalb_Chr21g0305121 Lalb_Chr21g0305151 Lalb_Chr21g0305331 Lalb_Chr21g0305661 Lalb_Chr21g0305781 Lalb_Chr21g0306351 Lalb_Chr21g0306641 Lalb_Chr21g0306651 Lalb_Chr21g0307041 Lalb_Chr21g0307251 Lalb_Chr21g0307481 Lalb_Chr21g0307581 Lalb_Chr21g0307871 Lalb_Chr21g0307881 Lalb_Chr21g0307891 Lalb_Chr21g0307901 Lalb_Chr21g0307921 Lalb_Chr21g0308171 Lalb_Chr21g0308371 Lalb_Chr21g0309021
Lalb_Chr21g0309041 Lalb_Chr21g0309761 Lalb_Chr21g0309811 Lalb_Chr21g0310801 Lalb_Chr21g0310941 Lalb_Chr21g0310951 Lalb_Chr21g0311021 Lalb_Chr21g0311201 Lalb_Chr21g0311211 Lalb_Chr21g0311221 Lalb_Chr21g0311341 Lalb_Chr21g0311451 Lalb_Chr21g0311641 Lalb_Chr21g0311831 Lalb_Chr21g0312071 Lalb_Chr21g0312081 Lalb_Chr21g0312641 Lalb_Chr21g0314551 Lalb_Chr21g0314771 Lalb_Chr21g0315081 Lalb_Chr21g0315381 Lalb_Chr21g0315561 Lalb_Chr21g0315571 Lalb_Chr21g0316321 Lalb_Chr21g0316801
Lalb_Chr21g0317081 Lalb_Chr21g0317281 Lalb_Chr21g0317611 Lalb_Chr21g0318531 Lalb_Chr21g0318551 Lalb_Chr21g0319151 Lalb_Chr22g0349491 Lalb_Chr22g0350121 Lalb_Chr22g0350221 Lalb_Chr22g0350501 Lalb_Chr22g0350701 Lalb_Chr22g0351571 Lalb_Chr22g0351721 Lalb_Chr22g0351961 Lalb_Chr22g0352301 Lalb_Chr22g0352491 Lalb_Chr22g0352541 Lalb_Chr22g0352601 Lalb_Chr22g0352631 Lalb_Chr22g0353311 Lalb_Chr22g0353361 Lalb_Chr22g0353381 Lalb_Chr22g0353481 Lalb_Chr22g0353611 Lalb_Chr22g0354461
Lalb_Chr22g0354601 Lalb_Chr22g0355181 Lalb_Chr22g0356471 Lalb_Chr22g0356591 Lalb_Chr22g0356751 Lalb_Chr22g0356951 Lalb_Chr22g0356981 Lalb_Chr22g0357531 Lalb_Chr22g0357541 Lalb_Chr22g0358821 Lalb_Chr22g0359211 Lalb_Chr22g0359741 Lalb_Chr22g0360761 Lalb_Chr22g0360851 Lalb_Chr22g0360861 Lalb_Chr22g0361011 Lalb_Chr22g0361621 Lalb_Chr23g0265251 Lalb_Chr23g0265381 Lalb_Chr23g0265731 Lalb_Chr23g0265851 Lalb_Chr23g0266761 Lalb_Chr23g0266891 Lalb_Chr23g0267261 Lalb_Chr23g0267331
Lalb_Chr23g0267871 Lalb_Chr23g0268131 Lalb_Chr23g0268181 Lalb_Chr23g0268361 Lalb_Chr23g0268501 Lalb_Chr23g0268851 Lalb_Chr23g0269221 Lalb_Chr23g0269241 Lalb_Chr23g0269351 Lalb_Chr23g0269681 Lalb_Chr23g0269761 Lalb_Chr23g0270831 Lalb_Chr23g0270951 Lalb_Chr23g0271191 Lalb_Chr23g0271421 Lalb_Chr23g0272111 Lalb_Chr23g0272181 Lalb_Chr23g0272401 Lalb_Chr23g0272531 Lalb_Chr23g0272601 Lalb_Chr23g0272661 Lalb_Chr23g0272741 Lalb_Chr23g0272921 Lalb_Chr23g0272961 Lalb_Chr23g0273041
Lalb_Chr23g0273431 Lalb_Chr23g0274071 Lalb_Chr23g0275831 Lalb_Chr23g0276351 Lalb_Chr23g0276481 Lalb_Chr23g0276921 Lalb_Chr23g0277051 Lalb_Chr23g0277651 Lalb_Chr23g0277831 Lalb_Chr23g0277851 Lalb_Chr24g0392691 Lalb_Chr24g0392701 Lalb_Chr24g0392711 Lalb_Chr24g0392841 Lalb_Chr24g0392911 Lalb_Chr24g0393261 Lalb_Chr24g0393661 Lalb_Chr24g0393811 Lalb_Chr24g0394131 Lalb_Chr24g0394171 Lalb_Chr24g0394331 Lalb_Chr24g0394351 Lalb_Chr24g0394731 Lalb_Chr24g0394771 Lalb_Chr24g0395051
Lalb_Chr24g0396281 Lalb_Chr24g0396311 Lalb_Chr24g0396431 Lalb_Chr24g0396511 Lalb_Chr24g0396841 Lalb_Chr24g0397261 Lalb_Chr24g0397281 Lalb_Chr24g0397361 Lalb_Chr24g0397421 Lalb_Chr24g0397561 Lalb_Chr24g0397731 Lalb_Chr24g0397911 Lalb_Chr24g0398001 Lalb_Chr24g0398051 Lalb_Chr24g0398891 Lalb_Chr24g0398961 Lalb_Chr24g0401761 Lalb_Chr24g0401791 Lalb_Chr24g0401901 Lalb_Chr24g0402131 Lalb_Chr24g0402321 Lalb_Chr24g0402461 Lalb_Chr24g0402531 Lalb_Chr24g0402791 Lalb_Chr25g0278521
Lalb_Chr25g0278571 Lalb_Chr25g0278591 Lalb_Chr25g0278891 Lalb_Chr25g0279271 Lalb_Chr25g0280131 Lalb_Chr25g0280171 Lalb_Chr25g0280581 Lalb_Chr25g0280631 Lalb_Chr25g0281071 Lalb_Chr25g0283481 Lalb_Chr25g0284111 Lalb_Chr25g0284561 Lalb_Chr25g0285261 Lalb_Chr25g0285271 Lalb_Chr25g0285561 Lalb_Chr25g0285661 Lalb_Chr25g0285671 Lalb_Chr25g0286251 Lalb_Chr25g0286261 Lalb_Chr25g0286271 Lalb_Chr25g0286361 Lalb_Chr25g0286661 Lalb_Chr25g0287311 Lalb_Chr25g0287351 Lalb_Chr25g0287391
Lalb_Chr25g0287481 Lalb_Chr25g0287511 Lalb_Chr25g0287651 Lalb_Chr25g0288001 Lalb_Chr25g0288691 Lalb_Chr25g0289041 Lalb_Chr25g0289311 Lalb_Chr25g0289451

Protein modification > ADP-ribosylation (4):
Lalb_Chr09g0320201 Lalb_Chr01g0019731 Lalb_Chr19g0136561 Lalb_Chr06g0166511

Protein modification > tyrosine sulfation (2):
- Lalb_Chr01g0004351
- Lalb_Chr19g0137171

Protein modification > S-nitrosylation (5):
- Lalb_Chr09g0322071
- Lalb_Chr14g0369621
- Lalb_Chr16g0377671
- Lalb_Chr20g0113461
- Lalb_Chr22g0354521

Protein modification > S-glutathionylation (41):
Lalb_Chr04g0259731 Lalb_Chr21g0306731 Lalb_Chr00c01g0403891 Lalb_Chr18g0047361 Lalb_Chr14g0367201 Lalb_Chr18g0047401 Lalb_Chr21g0306751 Lalb_Chr11g0071491 Lalb_Chr21g0306711 Lalb_Chr18g0047391 Lalb_Chr18g0047371 Lalb_Chr18g0055661 Lalb_Chr18g0047351 Lalb_Chr16g0377711 Lalb_Chr24g0399721 Lalb_Chr13g0293881 Lalb_Chr07g0187571 Lalb_Chr21g0306721 Lalb_Chr15g0078711 Lalb_Chr13g0303831 Lalb_Chr23g0273301 Lalb_Chr02g0143131 Lalb_Chr06g0170891 Lalb_Chr01g0005861 Lalb_Chr20g0121501
Lalb_Chr08g0231501 Lalb_Chr24g0399991 Lalb_Chr08g0245031 Lalb_Chr22g0351021 Lalb_Chr21g0306741 Lalb_Chr13g0303821 Lalb_Chr18g0047331 Lalb_Chr18g0055651 Lalb_Chr12g0196501 Lalb_Chr04g0257061 Lalb_Chr10g0091991 Lalb_Chr02g0143141 Lalb_Chr04g0258001 Lalb_Chr18g0047381 Lalb_Chr15g0078701 Lalb_Chr14g0366361

Protein modification > hydroxylation (17):
Lalb_Chr03g0034721, Lalb_Chr03g0041501, Lalb_Chr06g0164631, Lalb_Chr13g0303971, Lalb_Chr04g0257981, Lalb_Chr05g0212191, Lalb_Chr03g0041491, Lalb_Chr09g0334031, Lalb_Chr10g0091911, Lalb_Chr10g0091921, Lalb_Chr06g0175611, Lalb_Chr21g0307721, Lalb_Chr23g0266021, Lalb_Chr05g0229681, Lalb_Chr03g0034711, Lalb_Chr03g0041511, Lalb_Chr04g0257951
